L-methionine biosynthesis via de novo pathway in Neptunomonas marina

Class: Amino-acid biosynthesis. Proteins placed by automatic annotation (unreviewed entries).

Sub-pathway: L-homoserine from L-aspartate
Step 1 of 3: aspartate kinase (EC 2.7.2.4). Genes: EOE65_11240 (A0A437Q773)
  L-aspartate + ATP = 4-phospho-L-aspartate + ADP [RHEA:23776]
Step 2 of 3: aspartate-semialdehyde dehydrogenase (EC 1.2.1.11). Genes: asd (EOE65_01380, A0A437QCR2)
  L-aspartate 4-semialdehyde + phosphate + NADP(+) = 4-phospho-L-aspartate + NADPH + H(+) [RHEA:24284]
Step 3 of 3: homoserine dehydrogenase (EC 1.1.1.3). Genes: EOE65_05310 (A0A437QAJ2)
  L-homoserine + NAD(+) = L-aspartate 4-semialdehyde + NADH + H(+) [RHEA:15757]

Sub-pathway: O-succinyl-L-homoserine from L-homoserine
Step 1 of 1: homoserine O-succinyltransferase (EC 2.3.1.46). Genes: metXS (EOE65_06015, A0A437QB22)
  L-homoserine + succinyl-CoA = O-succinyl-L-homoserine + CoA [RHEA:22008]

Sub-pathway: L-homocysteine from O-succinyl-L-homoserine
Step 1 of 1. Genes: metZ (EOE65_01440, A0A437QD81)
  O-succinyl-L-homoserine + hydrogen sulfide = L-homocysteine + succinate [RHEA:27826]

Sub-pathway: L-methionine from L-homocysteine (MetH route)
Step 1 of 1: methionine synthase (EC 2.1.1.13). Genes: EOE65_08150 (A0A437Q8Z2)
  (6S)-5-methyl-5,6,7,8-tetrahydrofolate + L-homocysteine = (6S)-5,6,7,8-tetrahydrofolate + L-methionine [RHEA:11172]
